Hydrogen sulfide biosynthesis in Hoeflea marina

Class: Sulfur metabolism. Proteins placed by automatic annotation (unreviewed entries).

Sub-pathway: sulfite from sulfate
Step 1 of 3: sulfate adenylyltransferase (EC 2.7.7.4). Genes: cysD (DFR52_103418, A0A317PJZ9), cysD (DFR52_102786, A0A317PQ94)
  sulfate + ATP + H(+) = adenosine 5'-phosphosulfate + diphosphate [RHEA:18133]
Step 1 of 3: sulfate adenylyltransferase (EC 2.7.7.4); adenylyl-sulfate kinase (EC 2.7.1.25). Genes: cysN (DFR52_103419, A0A317PME5)
  sulfate + ATP + H(+) = adenosine 5'-phosphosulfate + diphosphate [RHEA:18133]
  adenosine 5'-phosphosulfate + ATP = 3'-phosphoadenylyl sulfate + ADP + H(+) [RHEA:24152]
